EMBL GEMs Meiothermus cerbereus DSM 11376: Pyrimidine metabolism
Organism: Meiothermus cerbereus DSM 11376
4 reactions and 3 genes.
The model file names no subsystems; reactions are grouped by the subsystem or pathway that their identifiers have in BiGG, VMH, KEGG or MetaCyc, so a group may be only a fragment of its pathway.

1. DCTP deaminase (DCTPD2), EC 3.5.4.13
   CTP + H+ + H2O → Ammonium + UTP  (cytosol)
   Genes: WP_027876845.1

2. ITP:cytidine 5'-phosphotransferase (ITCY), EC 2.7.1.48
   Cytidine + ITP → CMP + H+ + IDP  (cytosol)
   Genes: WP_027876136.1

3. Pyruvate kinase(5) (PYK5), EC 2.7.1.40
   H+ + IDP + Phosphoenolpyruvate → ITP + Pyruvate  (cytosol)
   Genes: WP_027877869.1

4. Uridine kinase (ITP:Uridine) (URIK3), EC 2.7.1.48
   ITP + Uridine → H+ + IDP + UMP  (cytosol)
   Genes: WP_027876136.1